Fatty acid synthesis in Modestobacter caceresii KNN 45 2b
Subsystem of EMBL GEMs Modestobacter caceresii KNN 45 2b, a genome-scale metabolic model of Modestobacter caceresii KNN 45 2b. It holds 4 reactions and 2 genes.
The model file names no subsystems; reactions are grouped by the subsystem or pathway that their identifiers have in BiGG, VMH, KEGG or MetaCyc, so a group may be only a fragment of its pathway.

- 3 H+ + Malonyl-[acyl-carrier protein] + 2 NADPH + Octadecanoyl-ACP (n-C18:0ACP) → Acyl carrier protein + CO2 + H2O + 2 NADP+ + Eicosanoyl-ACP (n-C20:0) in the cytosol. Fatty acid biosynthesis (n-C20:0), no gene assigned.
- Acetyl-CoA + 23 H+ + 8 Malonyl-CoA + 16 NADPH → 8 CO2 + 9 CoA + 7 H2O + 16 NADP+ + Octadecanoate (n-C18:0) in the cytosol. B-ketoacyl synthetase (octadecanoate) (EC 2.3.1.41), encoded by WP_036333922.1 and WP_036334427.1.
- Acetyl-CoA + 22 H+ + 8 Malonyl-CoA + 15 NADPH → 8 CO2 + 9 CoA + 7 H2O + 15 NADP+ + Octadecenoate (n-C18:1) in the cytosol. B-ketoacyl synthetase (n-C18:1), encoded by WP_036333922.1 and WP_036334427.1.
- Acetyl-CoA + 19 H+ + 7 Malonyl-CoA + 13 NADPH → 7 CO2 + 8 CoA + 6 H2O + Hexadecenoate (n-C16:1) + 13 NADP+ in the cytosol. B-ketoacyl synthetase (n-C16:1), encoded by WP_036333922.1 and WP_036334427.1.